Gut microbiome atlas model msp_1194: Lysine degradation
Organism: unclassified Lachnoclostridium (metagenomic species pangenome msp_1194)
3 reactions.
The model file names no subsystems; reactions are grouped by the subsystem or pathway that their identifiers have in BiGG, VMH, KEGG or MetaCyc, so a group may be only a fragment of its pathway.

1. L-Lysine carboxy-lyase (rxn00322), EC 4.1.1.18
   L-Lysine + H+ => CO2 + Cadaverine  (cytosol)

2. 5,10-Methylenetetrahydrofolate:glycine hydroxymethyltransferase (rxn02351), EC 2.1.2.1, 4.1.2.-
   Glycine + 4-Trimethylammoniobutanal <=> 3-Hydroxy-N6,N6,N6-trimethyl-L-lysine  (cytosol)

3. D-Lysine:2-oxocarboxylate aminotransferase (rxn11968), EC 2.6.1.21
   D-Lysine + 2-Oxo acid <=> H+ + 2-Oxo-6-aminocaproate + D-Amino acid  (cytosol)